Hypericibacter-adhaerens (paromita98/RECONSTRUCTION-OF-GENOME-SCALE-METABOLIC-MODEL): THIAZOLE-SYN-GS1
Organism: Hypericibacter adhaerens
3 reactions and 4 genes.

1. 1-Deoxy-D-xylulose-5-phosphate pyruvate-lyase (carboxylating) (rxn03909_c0), EC 2.2.1.7, 4.1.3.37
   H+ + Pyruvate + Glyceraldehyde3-phosphate -> CO2 + 1-deoxy-D-xylulose5-phosphate  (cytosol)
   Genes: NZ_CP042582_1_4208982_4207078

2. RXN-9787 (rxn25837_c0), EC 2.8.1.7
   L-Cysteine + a [ThiI sulfur-carrier protein]-L-cysteine -> L-Alanine + a ThiI persulfide  (cytosol)
   Genes: NZ_CP042582_1_1643073_1644155 or NZ_CP042582_1_1644297_1645502 or NZ_CP042582_1_2801370_2802566

3. RXN-9788 (rxn25838_c0), EC 2.8.1.7
   2 Reducedferredoxin + a ThiI persulfide + Adenylated-ThiS-Proteins -> AMP + 2 Oxidizedferredoxin + a [ThiI sulfur-carrier protein]-L-cysteine + C-terminal Gly-NH-CH(2)-C(O)SH residue  (cytosol)
   Genes: NZ_CP042582_1_1643073_1644155 or NZ_CP042582_1_1644297_1645502 or NZ_CP042582_1_2801370_2802566

Genes: NZ_CP042582_1_4208982_4207078, NZ_CP042582_1_1643073_1644155, NZ_CP042582_1_1644297_1645502, NZ_CP042582_1_2801370_2802566